Citric Acid Cycle in Trichococcus palustris
Subsystem of EMBL GEMs Trichococcus palustris, a genome-scale metabolic model of Trichococcus palustris. It holds 8 reactions and 9 genes.
The model file names no subsystems; reactions are grouped by the subsystem or pathway that their identifiers have in BiGG, VMH, KEGG or MetaCyc, so a group may be only a fragment of its pathway.

1. Oxoglutarate dehydrogenase (dihydrolipoamide S-succinyltransferase) (AKGDb), EC 2.3.1.61
   CoA + S Succinyldihydrolipoamide -> Succinyl-CoA + Dihydrolipoamide  (cytosol)
   Genes: WP_087030280.1

2. Succinyl-CoA synthetase (ADP-forming) (SUCOAS), EC 6.2.1.5
   ATP + CoA + Succinate <-> ADP + Phosphate + Succinyl-CoA  (cytosol)

3. Fumarase (FUM), EC 4.2.1.2
   Fumarate + H2O <-> L-Malate  (cytosol)
   Genes: WP_087032766.1

4. Malate dehydrogenase (MDH), EC 1.1.1.37
   L-Malate + NAD+ <-> H+ + NADH + Oxaloacetate  (cytosol)
   Genes: WP_087034130.1

5. Citrate synthase (CS), EC 2.3.3.3
   Acetyl-CoA + H2O + Oxaloacetate -> Citrate + CoA + H+  (cytosol)
   Genes: WP_087030368.1

6. Aconitase (ACONT), EC 4.2.1.3
   Citrate <-> Isocitrate  (cytosol)
   Genes: WP_087030366.1

7. Isocitrate dehydrogenase (NADP) (ICDHyr), EC 1.1.1.42
   Isocitrate + NADP+ <-> 2-Oxoglutarate + CO2 + NADPH  (cytosol)
   Genes: WP_087030371.1

8. Citrate lyase (CITL), EC 4.1.3.6
   Citrate -> Acetate + Oxaloacetate  (cytosol)
   Genes: WP_087033107.1 and WP_087033108.1 and WP_087033109.1

Genes: WP_087030366.1, WP_087030280.1, WP_087033107.1, WP_087033108.1, WP_087033109.1, WP_087030368.1, WP_087032766.1, WP_087030371.1, WP_087034130.1